One subsystem of EMBL GEMs Halobacillus mangrovi KTB 131, a genome-scale metabolic model of Halobacillus mangrovi KTB 131: 7 reactions.
The model file names no subsystems; reactions are grouped by the subsystem or pathway that their identifiers have in BiGG, VMH, KEGG or MetaCyc, so a group may be only a fragment of its pathway.

- ATP + 7 CoA + 6 FAD + 6 H2O + 6 NAD+ + Tetradecanoate (n-C14:0) => 7 Acetyl-CoA + AMP + 6 FADH2 + 6 H+ + 6 NADH + Diphosphate in the cytosol. Fatty acid oxidation (tetradecanoate), no gene assigned.
- ATP + 8 CoA + 6 FAD + 7 H2O + Hexadecenoate (n-C16:1) + 7 NAD+ => 8 Acetyl-CoA + AMP + 6 FADH2 + 7 H+ + 7 NADH + Diphosphate in the cytosol. FAO11, no gene assigned.
- 3 H+ + Malonyl-CoA + 2 NADPH + Tetradecanoate (n-C14:0) => CO2 + CoA + H2O + Hexadecanoate (n-C16:0) + 2 NADP+ in the cytosol. Fatty acid synthase  n C160 (EC 2.3.1.85), no gene assigned.
- 3 H+ + Hexadecanoate (n-C16:0) + Malonyl-CoA + 2 NADPH => CO2 + CoA + H2O + 2 NADP+ + Octadecanoate (n-C18:0) in the cytosol. Fatty acid synthase  n C180 (EC 2.3.1.85), no gene assigned.
- 4 H+ + Hexadecanoate (n-C16:0) + Malonyl-CoA + 3 NADPH + O2 => CO2 + CoA + 3 H2O + 3 NADP+ + Octadecenoate (n-C18:1) in the cytosol. Fatty acid synthase  n C181, no gene assigned.
- H2O + Phosphatidylethanolamine (dihexadecanoyl, n-C16:0) => 2-Acyl-sn-glycero-3-phosphoethanolamine (n-C16:0) + H+ + Hexadecanoate (n-C16:0) in the cytosol. PLIPA1E160 (EC 3.1.1.32), no gene assigned.
- H2O + Phosphatidylethanolamine (dioctadecanoyl, n-C18:0) => 2-Acyl-sn-glycero-3-phosphoethanolamine (n-C18:0) + H+ + Octadecanoate (n-C18:0) in the cytosol. PLIPA1E180 (EC 3.1.1.32), no gene assigned.

Subsystem: Fatty Acid Metabolism